MapMan bin: Cytoskeleton organisation > endoplasmic reticulum-cytoskeleton-plasma membrane interface > actin-binding protein (NET3)
Species: Carica papaya
Database: MapMan bin assignment (PLAZA 5.0)
Identifier: 20.7.2
Parent bin: Cytoskeleton organisation > endoplasmic reticulum-cytoskeleton-plasma membrane interface

Genes assigned to this bin (1):
- Cpa.g.sc9.166
